Organism: Emberiza fucata. Proteins placed by automatic annotation (unreviewed entries).

Member: NAD(P)H oxidase (H2O2-forming) (EC 1.6.3.1). Genes: Duox2 (EMBFUC_R13689, A0A7K4VIZ1)
  NADPH + O2 + H(+) = H2O2 + NADP(+) [RHEA:11260]
  NADH + O2 + H(+) = H2O2 + NAD(+) [RHEA:11264]

Pathway: thyroid hormone biosynthesis (hormone biosynthesis) in Emberiza fucata.
